Organism: Mus musculus
Source: Rat Genome Database disease ontology annotations
Evidence codes: ISO sequence orthology

Genes annotated directly (2):
- Wdr36 (WD repeat domain 36): ISO from ClinVar PMID:25741868
- Slc26a4 (solute carrier family 26, member 4): ISO from ClinVar PMID:10190331

Further genes annotated to more specific terms (3):
- Atl1 (atlastin GTPase 1)
- Pax8 (paired box 8)
- Ttf1 (transcription termination factor, RNA polymerase I)

Disease: thyroid malformation
Defective development of the THYROID GLAND. This concept includes thyroid agenesis (aplasia), hypoplasia, or an ectopic gland. Clinical signs usually are those of CONGENITAL HYPOTHYROIDISM.
Identifier: DOID:8433
Synonyms: Thyroid Dysgenesis
Parent terms: is a thyroid gland disease; is a Congenital Abnormalities
Child terms with annotated genes: congenital nongoitrous hypothyroidism 2 (3); Lingual Thyroids (1)
